Target: Fgf8
Organism: Rattus norvegicus (translated from human by orthology)
Identifier: A0A8I5ZL19

Regulation collected from pathway and interaction resources:
- Fgfr2 acts on Fgf8 [CellCall, HINT, HPRD, PhosphoPoint, Wang; PMID 16384934, 10751172, 8663044]
- Fgfr1 acts on Fgf8 [CellCall, DIP, HPRD, PhosphoPoint, Wang; PMID 22244757, 10574949]
- Fgfr3 acts on Fgf8 [CellCall, CellPhoneDB, DIP, HPRD, PhosphoPoint, Wang; PMID 22244757, 10574949]
- A0A0G2JSI8 activates Fgf8 [SPIKE; PMID 12140757]
- Fgfr4 (Fibroblast growth factor receptor 4) acts on Fgf8 [CellCall, HPRD, PhosphoPoint, Wang; PMID 10736564]
- Rara acts on Fgf8 [SPIKE; PMID 16081280]
- Signalling regulators without a cited paper, each inhibits Fgf8: Grem1, Mapk1, Mapk3, Src [Wang]
- A6K9B6 represses transcription of Fgf8 [ExTRI, GEREDB, SIGNOR; PMID 12435361, 16922921, 17688467]
- A6KJL2 represses transcription of Fgf8 [ExTRI, SIGNOR; PMID 10026229, 11124114]
- B0BMU5 induces transcription of Fgf8 [ExTRI, NTNU.Curated; PMID 21083502, 21621531]
- En1 represses transcription of Fgf8 [ExTRI, SIGNOR; PMID 10026229, 9927596]
- A6KAA9 represses transcription of Fgf8 [SIGNOR; PMID 10026229]
- Creb1 (Cyclic AMP-responsive element-binding protein 1) induces transcription of Fgf8 [ExTRI, NTNU.Curated; PMID 24464787]
- Nfkb1 induces transcription of Fgf8 [TRRUST, DoRothEA confidence D; PMID 16683270]
- Pbx1 represses transcription of Fgf8 [Pavlidis2021, SIGNOR; PMID 10026229]
- Q6MG87 represses transcription of Fgf8 [SIGNOR; PMID 10026229]
- Rela induces transcription of Fgf8 [ExTRI, IntAct, TRRUST, DoRothEA confidence A; PMID 16683270]
- Sox3 represses transcription of Fgf8 [ExTRI, NTNU.Curated; PMID 23469052]
- Twist1 represses transcription of Fgf8 [ExTRI, NTNU.Curated; PMID 14713331]